Organism: Sphingomonas jeddahensis. Proteins placed by automatic annotation (unreviewed entries).

Sub-pathway: FAD from FMN
Step 1 of 1: FAD synthase (EC 2.7.7.2); riboflavin kinase (EC 2.7.1.26). Genes: ribF (SPHI_20570, A0A1V2ETP9)
  FMN + ATP + H(+) = FAD + diphosphate [RHEA:17237]
  riboflavin + ATP = FMN + ADP + H(+) [RHEA:14357]

Pathway: FAD biosynthesis (cofactor biosynthesis) in Sphingomonas jeddahensis.
